Porphyrin metabolism - Frieseomelitta varia
KEGG pathway fvi00860
Organism: Frieseomelitta varia (Eukaryotes > Animals > Insects > Hymenoptera)
The steps and any description are KEGG's general ones. This genome's genes are matched to them by orthology.
Class: Metabolism > Metabolism of cofactors and vitamins

[Heme biosynthesis, plants and bacteria, glutamate => heme (module M00121, partly present)]
1) L-Glutamate => L-Glutamyl-tRNA(Glu). tRNA(Glu) + L-Glutamate + ATP <=> L-Glutamyl-tRNA(Glu) + Diphosphate + AMP (R05578, EC 6.1.1.17). Catalysed by glutamyl-tRNA synthetase: GluRS-m (122530773); bifunctional glutamyl/prolyl-tRNA synthetase: GluProRS (122530396).
2) L-Glutamyl-tRNA(Glu) => (S)-4-Amino-5-oxopentanoate. Reaction R04109. No gene is listed for this step.
3) (S)-4-Amino-5-oxopentanoate => 5-Aminolevulinate. Reaction R02272. No gene is listed for this step.
4) 5-Aminolevulinate => Porphobilinogen. Reaction R00036. No gene is listed for this step.
5) Porphobilinogen => Hydroxymethylbilane. 4 Porphobilinogen + H2O <=> Hydroxymethylbilane + 4 Ammonia (R00084, EC 2.5.1.61). Catalysed by hydroxymethylbilane synthase: l(3)02640 (122527767).
6) Hydroxymethylbilane => Uroporphyrinogen III. Hydroxymethylbilane <=> Uroporphyrinogen III + H2O (R03165, EC 4.2.1.75). Catalysed by uroporphyrinogen-III synthase: Uros1 (122534536).
7) Uroporphyrinogen III => Coproporphyrinogen III. Uroporphyrinogen III <=> Coproporphyrinogen III + 4 CO2 (R03197, EC 4.1.1.37). Catalysed by uroporphyrinogen decarboxylase: Urod (122532056).
8) Coproporphyrinogen III => Protoporphyrinogen IX. Coproporphyrinogen III + Oxygen <=> Protoporphyrinogen IX + 2 CO2 + 2 H2O (R03220, EC 1.3.3.3). Catalysed by coproporphyrinogen III oxidase: Coprox (122529774).
9) Protoporphyrinogen IX => Protoporphyrin. Protoporphyrinogen IX + 3 Oxygen <=> Protoporphyrin + 3 Hydrogen peroxide (R03222, EC 1.3.3.4). Catalysed by protoporphyrinogen/coproporphyrinogen III oxidase: Ppox (122537162).
10) Protoporphyrin => Heme. Protoporphyrin + Fe2+ <=> Heme + 2 H+ (R00310, EC 4.98.1.1). Catalysed by protoporphyrin/coproporphyrin ferrochelatase: FeCH (122532141).

[Heme biosynthesis, bacteria, glutamyl-tRNA => coproporphyrin III => heme (module M00926, partly present)]
1) L-Glutamyl-tRNA(Glu) => (S)-4-Amino-5-oxopentanoate. Reaction R04109. No gene is listed for this step.
2) (S)-4-Amino-5-oxopentanoate => 5-Aminolevulinate. Reaction R02272. No gene is listed for this step.
3) 5-Aminolevulinate => Porphobilinogen. Reaction R00036. No gene is listed for this step.
4) Porphobilinogen => Hydroxymethylbilane. Reaction R00084 (l(3)02640), as in step 5 of module M00121.
5) Hydroxymethylbilane => Uroporphyrinogen III. Reaction R03165 (Uros1), as in step 6 of module M00121.
6) Uroporphyrinogen III => Coproporphyrinogen III. Reaction R03197 (Urod), as in step 7 of module M00121.
7) Coproporphyrinogen III => Coproporphyrin III. Coproporphyrinogen III + 3 Oxygen <=> Coproporphyrin III + 3 Hydrogen peroxide (R04178, EC 1.3.3.15). Catalysed by protoporphyrinogen/coproporphyrinogen III oxidase: Ppox.
8) Coproporphyrin III => Fe-coproporphyrin III. Fe-coproporphyrin III + 2 H+ <=> Coproporphyrin III + Fe2+ (R11329, EC 4.99.1.9). Catalysed by protoporphyrin/coproporphyrin ferrochelatase: FeCH.
9) Fe-coproporphyrin III => Heme. Reaction R11522. No gene is listed for this step.

[Further reactions]
  Cob(II)yrinate a,c diamide => Adenosyl cobyrinate a,c diamide. 2 ATP + 2 Cob(II)yrinate a,c diamide + [Reduced NADPH---hemoprotein reductase] <=> 2 Triphosphate + 2 Adenosyl cobyrinate a,c diamide + [Oxidized NADPH---hemoprotein reductase] (R12184, EC 2.5.1.17). Catalysed by cob(I)alamin adenosyltransferase: 122535766.
  Glycine => 5-Aminolevulinate. Succinyl-CoA + Glycine <=> 5-Aminolevulinate + CoA + CO2 (R00830, EC 2.3.1.37). Catalysed by 5-aminolevulinate synthase: Alas (122529338).
  Cob(I)yrinate a,c diamide => Adenosyl cobyrinate a,c diamide. Cob(I)yrinate a,c diamide + ATP <=> Adenosyl cobyrinate a,c diamide + Triphosphate (R05220, EC 2.5.1.17). Catalysed by cob(I)alamin adenosyltransferase: 122535766.
  Uroporphyrinogen I => Coproporphyrinogen I. Uroporphyrinogen I <=> Coproporphyrinogen I + 4 CO2 (R04972, EC 4.1.1.37). Catalysed by uroporphyrinogen decarboxylase: Urod.
  Heme <=> Biliverdin + Fe2+. Heme + 3 [Reduced NADPH---hemoprotein reductase] + 3 Oxygen <=> Biliverdin + CO + Fe2+ + 3 [Oxidized NADPH---hemoprotein reductase] + 3 H2O (R00311, EC 1.14.14.18). Catalysed by heme oxygenase 2: Ho (122538620).
  Fe2+ => Fe3+. Oxygen + 4 Fe2+ + 4 H+ <=> 4 Fe3+ + 2 H2O (R00078, EC 1.16.3.1). Catalysed by ferritin heavy chain: Fer1HCH (122530142), 122537007, 122537008; frataxin: fh (122533745).
  Biliverdin => Bilirubin. Bilirubin + NAD+ <=> Biliverdin + NADH + H+ (R02391, EC 1.3.1.24). Catalysed by biliverdin reductase / flavin reductase: 122538628.
  Bilirubin => Bilirubin beta-diglucuronide. 2 UDP-glucuronate + Bilirubin <=> 2 UDP + Bilirubin beta-diglucuronide (R02389, EC 2.4.1.17). Catalysed by glucuronosyltransferase: 122529470, 122529473, 122539027, 122532967, 122532968, 122532969, 122534382, 122534712, 122531679.
  Bilirubin beta-diglucuronide => D-Urobilinogen. Bilirubin beta-diglucuronide + 2 H2O + 3 Reduced acceptor <=> D-Urobilinogen + 2 D-Glucuronate + 3 Acceptor (R04979, EC 3.2.1.31). Catalysed by beta-glucuronidase: 122528854.
  Biliverdin => Bilirubin. Bilirubin + NADP+ <=> Biliverdin + NADPH + H+ (R02393, EC 1.3.1.24). Catalysed by biliverdin reductase / flavin reductase: 122538628.
  Heme => Cytochrome c. Cytochrome c <=> Apocytochrome c + Heme (R02480, EC 4.4.1.17). Catalysed by cytochrome c heme-lyase: Cchl (122538722).
  Heme => Heme O. Heme + H2O + trans,trans-Farnesyl diphosphate <=> Heme O + Diphosphate (R07411, EC 2.5.1.141). Catalysed by heme o synthase: Cox10 (122535377).
  Heme O => Heme A. Heme O + H2O + 2 Acceptor <=> Heme A + 2 Reduced acceptor (R07412, EC 1.17.99.9). Catalysed by heme a synthase: 122529977.
  Cob(I)alamin => Cobamide coenzyme. ATP + Cob(I)alamin <=> Triphosphate + Cobamide coenzyme (R01492, EC 2.5.1.17). Catalysed by cob(I)alamin adenosyltransferase: 122535766.
  Cobinamide => Adenosyl cobinamide. ATP + Cobinamide <=> Triphosphate + Adenosyl cobinamide (R07268, EC 2.5.1.17). Catalysed by cob(I)alamin adenosyltransferase: 122535766.
